Gut microbiome atlas model msp_1141: Nicotinate and nicotinamide metabolism
Organism: [Mycoplasma] sp. CAG:877 (metagenomic species pangenome msp_1141)
7 reactions.
The model file names no subsystems; reactions are grouped by the subsystem or pathway that their identifiers have in BiGG, VMH, KEGG or MetaCyc, so a group may be only a fragment of its pathway.

reaction | equation | compartment | EC | gene rule | PMID
rxn00338: L-aspartate oxidase | O2 + L-Aspartate => H2O2 + H+ + Iminoaspartate | cytosol | 1.4.3.16 | - | -
rxn01646: N-Ribosylnicotinamide:orthophosphate ribosyltransferase | Phosphate + N-Ribosylnicotinamide <=> Nicotinamide + Ribose 1-phosphate | cytosol | 2.4.2.1 | - | -
rxn01647: Nicotinate D-ribonucleoside:orthophosphate ribosyltransferase | Phosphate + Nicotinate D-ribonucleoside <=> Niacin + Ribose 1-phosphate | cytosol | 2.4.2.1 | - | -
rxn01265: Nicotinate D-ribonucleotide:pyrophosphate phosphoribosyltransferase | PPi + Nicotinate ribonucleotide <=> H+ + PRPP + Niacin | cytosol | 2.4.2.11 | - | -
rxn01669: Nicotinamide-D-ribonucleotide amidohydrolase | H2O + Nicotinamide ribonucleotide => NH3 + Nicotinate ribonucleotide | cytosol | 3.5.1.42 | - | -
rxn02155: ATP:nicotinamide-nucleotide adenylyltransferase | ATP + Nicotinate ribonucleotide <=> PPi + Deamido-NAD | cytosol | 2.7.7.1, 2.7.7.18 | - | -
rxn00190: Deamido-NAD+:L-glutamine amido-ligase (AMP-forming) | H2O + ATP + L-Glutamine + Deamido-NAD => NAD + PPi + AMP + L-Glutamate | cytosol | 6.3.5.1 | - | -